L-isoleucine biosynthesis in Vibrio maritimus

Class: Amino-acid biosynthesis. Proteins placed by automatic annotation (unreviewed entries).

Sub-pathway: 2-oxobutanoate from L-threonine
Step 1 of 1: threonine ammonia-lyase (EC 4.3.1.19). Genes: ilvA (JCM19240_1388, A0A090U3D3)
  L-threonine = 2-oxobutanoate + NH4(+) [RHEA:22108]

Sub-pathway: L-isoleucine from 2-oxobutanoate
Step 1 of 4: acetolactate synthase (EC 2.2.1.6). Genes: JCM19235_4914 (A0A090SPY4), JCM19240_1862 (A0A090TAW0), JCM19240_1384 (A0A090TDR0)
  2 pyruvate + H(+) = (2S)-2-acetolactate + CO2 [RHEA:25249]
Step 2 of 4: ketol-acid reductoisomerase (NADP(+)) (EC 1.1.1.86); ketol-acid reductoisomerase [NAD(P)(+)] (EC 1.1.1.383). Genes: JCM19235_3117 (A0A090ST74)
  (2R)-2,3-dihydroxy-3-methylbutanoate + NADP(+) = (2S)-2-acetolactate + NADPH + H(+) [RHEA:22068]
Step 2 of 4: ketol-acid reductoisomerase (NADP(+)) (EC 1.1.1.86); ketol-acid reductoisomerase [NAD(P)(+)] (EC 1.1.1.383). Genes: ilvC (JCM19240_2956, A0A090U1Z5)
  (2R)-2,3-dihydroxy-3-methylbutanoate + NADP(+) = (2S)-2-acetolactate + NADPH + H(+) [RHEA:22068]
  (2R,3R)-2,3-dihydroxy-3-methylpentanoate + NADP(+) = (S)-2-ethyl-2-hydroxy-3-oxobutanoate + NADPH + H(+) [RHEA:13493]
Step 3 of 4: dihydroxy-acid dehydratase (EC 4.2.1.9). Genes: ilvD (JCM19235_3312, A0A090S5L2), ilvD (JCM19240_1387, A0A090TC17)
  (2R,3R)-2,3-dihydroxy-3-methylpentanoate = (S)-3-methyl-2-oxopentanoate + H2O [RHEA:27694]
  (2R)-2,3-dihydroxy-3-methylbutanoate = 3-methyl-2-oxobutanoate + H2O [RHEA:24809]
Step 4 of 4: branched-chain-amino-acid transaminase (EC 2.6.1.42). Genes: ilvE (JCM19240_1386, A0A090TBY5)
  L-leucine + 2-oxoglutarate = 4-methyl-2-oxopentanoate + L-glutamate [RHEA:18321]
  L-valine + 2-oxoglutarate = 3-methyl-2-oxobutanoate + L-glutamate [RHEA:24813]
  L-isoleucine + 2-oxoglutarate = (S)-3-methyl-2-oxopentanoate + L-glutamate [RHEA:24801]
